# ABC transporters - Devosia sp. H5989
KEGG pathway deq02010
Organism: Devosia sp. H5989 (Prokaryotes > Bacteria > Alphaproteobacteria > Devosia)
The steps and any description are KEGG's general ones. This genome's genes are matched to them by orthology.
Class: Environmental Information Processing > Membrane transport

## Interactions and regulation (reference wiring, genes placed by orthology)
- Sulfate/Thiosulfate is linked to the complex of CysA + cysW + CysT (relation type not given).
- Orthophosphate is linked to the complex of PstB + XM25_22325 [pstA] + XM25_22330 [pstC] + PstS (relation type not given).
- Orthophosphoric monoester is linked to the complex of XM25_11745 [phnC] + phnE1/phnE2 + XM25_11740 [phnD] (relation type not given).
- Lipopolysaccharide is linked to XM25_18805 [wzm] (relation type not given).
- Spermidine/Putrescine is linked to the complex of XM25_03725 [potA] + PotB + potC + XM25_03730 [potD] (relation type not given).
- Thiamine is linked to the complex of XM25_13895 [thiQ] + XM25_13887 [thiP] + tbpA (relation type not given).
- Fe3+ is linked to the complex of XM25_07320 [afuC] group (XM25_07320 [afuC], XM25_01195 [afuC], XM25_03570 [afuC], XM25_05185 [afuC]) + XM25_00535 [afuB] group (XM25_00535 [afuB], XM25_05190 [afuB], XM25_01190 [afuB], XM25_03575 [afuB]) + XM25_00540 [afuA] group (XM25_00540 [afuA], XM25_05180 [afuA], XM25_01200 [afuA], XM25_01205 [afuA], XM25_03580 [afuA], XM25_03845 [afuA]) (relation type not given).
- Molybdate is linked to the complex of ModC + ModB + ModA/XM25_13670 [modA] (relation type not given).
- L-Amino acid is linked to the complex of XM25_07620 [aapP] + GltK + GltJ + XM25_21935 [aapJ]/XM25_07615 [aapJ]/XM25_07635 [aapJ] (relation type not given).
- Lipoprotein is linked to the complex of XM25_06895 [lolD] + XM25_06900 [lolC_E_F] (relation type not given).
- Putrescine is linked to the complex of XM25_16700 [potI] + XM25_16690 [potG] + XM25_16685 [potF] + XM25_16695 [potH] (relation type not given).
- Lipopolysaccharide is linked to the complex of XM25_20095 [lptB] + XM25_04995 [lptG] + XM25_05000 [lptF] (relation type not given).
- Heme is linked to the complex of XM25_16455 [ccmA] + XM25_16450 [ccmB] + HemC (relation type not given).
- Maltose/Maltodextrin is linked to MalK group (MalK, XM25_12980 [malK], XM25_13150 [malK], XM25_22090 [malK], XM25_04195 [malK], XM25_03960 [malK], XM25_13645 [malK], XM25_16150 [msmX], XM25_13495 [msmX], XM25_20870 [msmX], XM25_03860 [msmX], XM25_03160 [msmX], XM25_06280 [msmX], XM25_07405 [msmX], XM25_02300 [msmX], XM25_07685 [msmX]) (relation type not given).
- Betaine/Choline/L-Proline is linked to the complex of ProV + ProW + XM25_16935 [proX]/XM25_06305 [proX] (relation type not given).
- Betaine/Choline/L-Proline is linked to the complex of XM25_20535 [opuA] + XM25_20530 [opuBD]/XM25_20540 [opuBD] + XM25_20525 [opuC] (relation type not given).
- Galactose oligosaccharide/Cyclomaltodextrin/Maltodextrin is linked to MalK group (relation type not given).
- L-Valine/L-Leucine/L-Isoleucine is linked to the complex of LivF group (LivF, XM25_13955 [livF], XM25_06415 [livF], XM25_06470 [livF], XM25_08400 [livF], XM25_03585 [livF]) + LivG group (LivG, XM25_03590 [livG], XM25_13960 [livG], XM25_06465 [livG], XM25_08405 [livG], XM25_03485 [livG], XM25_06580 [livG]) + LivM group (LivM, XM25_13965 [livM], XM25_06460 [livM], XM25_03490 [livM], XM25_06585 [livM]) + LivH group (LivH, XM25_16955 [livH], XM25_06455 [livH], XM25_03495 [livH], XM25_03595 [livH], XM25_06495 [livH], XM25_13970 [livH], XM25_06400 [livH]) + XM25_16940 [livK] group (XM25_16940 [livK], XM25_13975 [livK], XM25_06450 [livK], XM25_08395 [livK], XM25_03500 [livK], XM25_03600 [livK], XM25_06490 [livK], XM25_06595 [livK], XM25_06395 [livK]) (relation type not given).
- Melibiose/Raffinose/Isomaltotriose is linked to the complex of XM25_16150 [msmX] group (MalK, XM25_16150 [msmX], XM25_13495 [msmX], XM25_20870 [msmX], XM25_03860 [msmX], XM25_03160 [msmX], XM25_06280 [msmX], XM25_07405 [msmX], XM25_02300 [msmX], XM25_07685 [msmX]) + XM25_13155 [msmG]/XM25_03945 [msmG]/XM25_06420 [msmG] + XM25_13160 [msmF]/XM25_03950 [msmF]/XM25_06425 [msmF] + XM25_13165 [msmE]/XM25_03955 [msmE]/XM25_06430 [msmE] (relation type not given).
- Lactose/L-Arabinose is linked to the complex of XM25_22255 [lacK] + XM25_22250 [lacG] + XM25_22245 [lacF] + XM25_22240 [lacE] (relation type not given).
- Mannitol/D-Sorbitol is linked to the complex of MalK group + XM25_04190 [smoG] + XM25_04180 [smoF] + XM25_04175 [smoE] (relation type not given).
- Urea is linked to the complex of UrtE + UrtD + XM25_11370 [urtC] + UrtB + XM25_11360 [urtA] (relation type not given).
- Sucrose/Maltose/alpha,alpha-Trehalose is linked to the complex of XM25_00480 [aglE] + XM25_16150 [msmX] group + XM25_00490 [aglG] + XM25_00485 [aglF] (relation type not given).
- Aldotetraouronic acid is linked to the complex of XM25_13030 [lplC] + lplB + XM25_13025 [lplA] (relation type not given).
- Oligopeptide is linked to the complex of XM25_21945 [oppF]/XM25_14520 [oppF] + oppD/XM25_21950 [oppD] + XM25_21955 [oppC]/XM25_14530 [oppC] + oppB/XM25_21960 [oppB] + XM25_21940 [oppA]/XM25_14540 [oppA]/XM25_02065 [oppA] (relation type not given).
- Dipeptide/Heme/5-Aminolevulinate is linked to the complex of XM25_21365 [dppF]/XM25_13565 [dppF]/XM25_21575 [dppF] + XM25_21570 [dppD] + XM25_21355 [dppC]/XM25_13575 [dppC]/XM25_21565 [dppC] + XM25_21350 [dppB]/XM25_13580 [dppB]/XM25_21560 [dppB] + XM25_21345 [dppA]/XM25_13595 [dppA]/XM25_21555 [dppA] (relation type not given).
- alpha,alpha-Trehalose/Maltose is linked to the complex of XM25_12980 [malK] group (MalK, XM25_12980 [malK], XM25_13150 [malK], XM25_22090 [malK], XM25_04195 [malK], XM25_03960 [malK], XM25_13645 [malK]) + XM25_12985 [thuG] + XM25_12990 [thuF] + XM25_12995 [thuE] (relation type not given).
- Cellobiose is linked to XM25_16150 [msmX] group (relation type not given).
- alpha-1,5-L-Arabinobiose/alpha-1,5-L-Arabinotriose/alpha-1,5-L-Arabinotetraose is linked to XM25_16150 [msmX] group (relation type not given).
- Chitobiose is linked to XM25_16150 [msmX] group (relation type not given).
- Coelichelin/Fe-enterobactin is linked to the complex of XM25_21050 [fagD]/XM25_21500 [fagD] + XM25_21515 [fepD] + fecE + XM25_21510 [fepG] (relation type not given).
- D-Glucose/D-Mannose is linked to the complex of XM25_16150 [msmX] group + XM25_07690 [gtsC] + XM25_07695 [gtsB] + XM25_07700 [gtsA] (relation type not given).
- Adenosine/Inosine/Uridine is linked to the complex of XM25_19275 [bmpA] group (XM25_19275 [bmpA], XM25_17905 [bmpA], XM25_04310 [bmpA], XM25_00270 [bmpA], XM25_12595 [bmpA]) + XM25_12600 [nupC] group (XM25_12600 [nupC], XM25_04295 [nupC], XM25_00285 [nupC], XM25_19260 [nupC], XM25_17890 [nupC]) + XM25_00275 [nupA] group (XM25_00275 [nupA], XM25_04305 [nupA], XM25_19270 [nupA], XM25_17900 [nupA], XM25_12610 [nupA]) + XM25_17895 [nupB] group (XM25_17895 [nupB], XM25_00280 [nupB], XM25_19265 [nupB], XM25_04300 [nupB], XM25_12605 [nupB]) (relation type not given).
- Zinc cation is linked to the complex of XM25_14005 [znuC] + XM25_14000 [znuB] + XM25_14010 [znuA] (relation type not given).
- Fe2+/Manganese is linked to the complex of SitB + XM25_20975 [sitD] + XM25_20970 [sitC] + XM25_20960 [sitA] (relation type not given).
- D-Xylose is linked to the complex of XylG + XylH + XylF/XM25_08550 [xylF] (relation type not given).
- AI-2/D-Ribose/D-Xylose is linked to the complex of XM25_16730 [rbsA] group (XM25_16730 [rbsA], XM25_17460 [rbsA], XM25_07050 [rbsA], XM25_11595 [rbsA]) + RbsC group (RbsC, XM25_17470 [rbsC], XM25_07045 [rbsC], XM25_06235 [rbsC], XM25_16725 [rbsC]) + RbsB group (RbsB, XM25_10315 [rbsB], XM25_17465 [rbsB], XM25_01810 [rbsB], XM25_07040 [rbsB], XM25_06240 [rbsB]) (relation type not given).
- Nickel is linked to XM25_14020 [cbiK] (relation type not given).
- Biotin is linked to BioY/XM25_01760 [bioY] (relation type not given).
- D-Fructose is linked to the complex of FrcA + FrcC + FrcB (relation type not given).
- D-Rhamnose is linked to the complex of XM25_20220 [rhaT] + XM25_20230 [rhaQ] + XM25_20225 [rhaP] + XM25_20215 [rhaS] (relation type not given).
- Biotin is linked to BioY/XM25_01760 [bioY] (relation type not given).
- sn-Glycerol 3-phosphate is linked to the complex of XM25_08480 [ugpC] group (XM25_08480 [ugpC], XM25_02490 [ugpC], XM25_04485 [ugpC], XM25_08350 [ugpC]) + UgpE group (UgpE, XM25_02485 [ugpE], XM25_08360 [ugpE], XM25_08470 [ugpE]) + UgpA/XM25_08365 [ugpA] + XM25_08370 [ugpB] group (XM25_08370 [ugpB], XM25_02475 [ugpB], XM25_04515 [ugpB], XM25_08460 [ugpB], XM25_08440 [ugpB]) (relation type not given).

## Genes
- CysP (XM25_16110): Sulfate and thiosulfate binding protein CysP [K23163]
- CysT (XM25_16105): Sulfate transport system permease protein CysT [K02046]
- cysW (XM25_16100): Sulfate transport system permease protein CysW [K02047]
- CysA (XM25_16095): Sulfate and thiosulfate import ATP-binding protein CysA [K02045; EC 7.3.2.3]
- ModA (XM25_14925): Molybdenum ABC transporter, periplasmic molybdenum-binding protein ModA [K02020]
- XM25_13670: molybdate ABC transporter substrate-bindingprotein [K02020]
- ModB (XM25_14930): Molybdenum transport system permease protein ModB [K02018]
- ModC (XM25_14935): Molybdenum transport ATP-binding protein ModC [K02017; EC 7.3.2.5]
- XM25_00540: iron ABC transporter substrate-binding protein [K02012]
- XM25_05180: hypothetical protein [K02012]
- XM25_01200: ABC transporter substrate-binding protein [K02012]
- XM25_01205: ABC transporter substrate-binding protein [K02012]
- XM25_03580: Ferric iron ABC transporter, iron-binding protein [K02012]
- XM25_03845: iron ABC transporter [K02012]
- XM25_00535: hypothetical protein [K02011]
- XM25_05190: hypothetical protein [K02011]
- XM25_01190: Ferric iron ABC transporter, permease protein [K02011]
- XM25_03575: Ferric iron ABC transporter, permease protein [K02011]
- XM25_07320: hypothetical protein [K02010; EC 7.2.2.7]
- XM25_01195: ABC transporter ATP-binding protein [K02010; EC 7.2.2.7]
- XM25_03570: sugar ABC transporter [K02010; EC 7.2.2.7]
- XM25_05185: hypothetical protein [K02010; EC 7.2.2.7]
- tbpA (XM25_13885): Thiamin ABC transporter, substrate-binding component [K02064]
- XM25_13887: Thiamin ABC transporter, transmembrane component [K02063]
- XM25_13895: hypothetical protein [K02062; EC 7.6.2.15]
- XM25_03730: ABC transporter substrate-binding protein [K11069]
- potC (XM25_03715): Spermidine Putrescine ABC transporter permease component potC [K11070]
- PotB (XM25_03720): Spermidine Putrescine ABC transporter permease component PotB [K11071]
- XM25_03725: spermidine/putrescine ABC transporter ATPase [K11072; EC 7.6.2.11]
- XM25_16685: spermidine/putrescine ABC transportersubstrate-binding protein [K11073]
- XM25_16700: spermidine/putrescine ABC transporter permease [K11074]
- XM25_16695: spermidine/putrescine ABC transporter permease [K11075]
- XM25_16690: ABC transporter ATP-binding protein [K11076; EC 7.6.2.16]
- XM25_16935: putative periplasmic substrate-binding protein [K02002]
- XM25_06305: hypothetical protein [K02002]
- ProW (XM25_06310): L-proline glycine betaine ABC transport system permease protein ProW [K02001]
- ProV (XM25_06315): L-proline glycine betaine ABC transport system permease protein ProV [K02000; EC 7.6.2.9]
- XM25_20525: ABC transporter permease [K05845]
- XM25_20530: ABC transporter permease [K05846]
- XM25_20540: ABC transporter [K05846]
- XM25_20535: amino acid ABC transporter ATP-binding protein [K05847; EC 7.6.2.9]
- XM25_12980: glycerol-3-phosphate ABC transporter ATPase [K10111; EC 7.5.2.-]
- XM25_13150: hypothetical protein [K10111; EC 7.5.2.-]
- XM25_22090: sugar ABC transporter ATP-binding protein [K10111; EC 7.5.2.-]
- MalK (XM25_00505): Maltose/maltodextrin transport ATP-binding protein MalK [K10111; EC 7.5.2.-]
- XM25_04195: glycerol-3-phosphate ABC transporter ATPase [K10111; EC 7.5.2.-]
- MalK (XM25_03375): Maltose/maltodextrin transport ATP-binding protein MalK [K10111; EC 7.5.2.-]
- XM25_03960: ABC transporter ATP-binding protein [K10111; EC 7.5.2.-]
- XM25_13645: ABC transporter ATP-binding protein [K10111; EC 7.5.2.-]
- XM25_16150: sugar ABC transporter ATPase [K10112; EC 7.5.2.-]
- XM25_13495: glycerol-3-phosphate ABC transporter ATP-bindingprotein [K10112; EC 7.5.2.-]
- XM25_20870: ABC transporter ATPase [K10112; EC 7.5.2.-]
- MalK (XM25_03815): Maltose/maltodextrin transport ATP-binding protein MalK [K10112; EC 7.5.2.-]
- XM25_03860: sugar ABC transporter ATP-binding protein [K10112; EC 7.5.2.-]
- XM25_03160: ABC transporter ATP-binding protein [K10112; EC 7.5.2.-]
- MalK (XM25_04220): Maltose/maltodextrin transport ATP-binding protein MalK [K10112; EC 7.5.2.-]
- XM25_06280: sugar ABC transporter ATP-binding protein [K10112; EC 7.5.2.-]
- XM25_07405: ABC transporter [K10112; EC 7.5.2.-]
- XM25_02300: sugar ABC transporter ATP-binding protein [K10112; EC 7.5.2.-]
- XM25_07685: ABC transporter ATP-binding protein [K10112; EC 7.5.2.-]
- XM25_13165: hypothetical protein [K10117]
- XM25_03955: N-Acetyl-D-glucosamine ABC transport system, sugar-binding protein [K10117]
- XM25_06430: ABC transporter substrate-binding protein [K10117]
- XM25_13160: sugar ABC transporter permease [K10118]
- XM25_03950: N-Acetyl-D-glucosamine ABC transport system, permease protein 1 [K10118]
- XM25_06425: ABC transporter [K10118]
- XM25_13155: ABC transporter permease [K10119]
- XM25_03945: N-Acetyl-D-glucosamine ABC transport system, permease protein 2 [K10119]
- XM25_06420: ABC transporter [K10119]
- XM25_22240: ABC transporter substrate-binding protein [K10188]
- XM25_22245: lactose ABC transporter permease [K10189]
- XM25_22250: lactose ABC transporter permease [K10190]
- XM25_22255: sugar ABC transporter ATP-binding protein [K10191]
- XM25_04175: sugar ABC transporter substrate-binding protein [K10227]
- XM25_04180: sugar ABC transporter permease [K10228]
- XM25_04190: mannitol ABC transporter permease [K10229]
- XM25_00480: alpha-glucoside ABC transportersubstrate-binding protein [K10232]
- XM25_00485: alpha-glucoside transport system permease protein [K10233]
- XM25_00490: alpha-glucoside ABC transporter permease [K10234]
- XM25_13025: ABC transporter substrate-binding protein [K17318]
- lplB (XM25_13035): protein lplB [K17319]
- XM25_13030: ABC transporter permease [K17320]
- XM25_12995: ABC transporter substrate-binding protein [K10236]
- XM25_12990: sugar ABC transporter permease [K10237]
- XM25_12985: sugar ABC transporter permease [K10238]
- AraF (XM25_12810): L-arabinose-binding periplasmic protein precursor AraF [K10546]
- XM25_12800: ABC transporter permease [K10547]
- AraG (XM25_12805): L-arabinose transport ATP-binding protein AraG [K10548; EC 7.5.2.-]
- XM25_19275: membrane protein [K07335]
- XM25_17905: basic membrane lipoprotein [K07335]
- XM25_04310: adenine nucleotide translocator 1 [K07335]
- XM25_00270: Nucleoside ABC transporter, periplasmic nucleoside-binding protein [K07335]
- XM25_12595: ABC transporter substrate-binding protein [K07335]
- XM25_17895: ABC transporter permease [K23535]
- XM25_00280: Nucleoside ABC transporter, permease protein 1 [K23535]
- XM25_19265: sugar ABC transporter permease [K23535]
- XM25_04300: ABC transporter permease [K23535]
- XM25_12605: sugar ABC transporter permease [K23535]
- XM25_12600: ABC transporter permease [K23536]
- XM25_04295: Nucleoside ABC transporter, permease protein 2 [K23536]
- XM25_00285: ABC transporter permease [K23536]
- XM25_19260: sugar ABC transporter permease [K23536]
- XM25_17890: ABC transporter permease [K23536]
- XM25_00275: hypothetical protein [K23537]
- XM25_04305: sugar ABC transporter ATP-binding protein [K23537]
- XM25_19270: heme ABC transporter ATP-binding protein [K23537]
- XM25_17900: ABC transporter ATP-binding protein [K23537]
- XM25_12610: ABC transporter [K23537]
- XM25_07700: hypothetical protein [K17315]
- XM25_07695: sugar ABC transporter permease [K17316]
- XM25_07690: sugar ABC transporter permease [K17317]
- RbsB (XM25_11605): Ribose ABC transporter, periplasmic ribose-binding protein RbsB [K10439]
- XM25_10315: ribose transport system substrate-binding protein [K10439]
- XM25_17465: sugar ABC transporter substrate-binding protein [K10439]
- RbsB (XM25_16720): Ribose ABC transport system, periplasmic ribose-binding protein RbsB [K10439]
- XM25_01810: Inositol transport system sugar-binding protein [K10439]
- XM25_07040: sugar ABC transporter substrate-binding protein [K10439]
- XM25_06240: LacI family transcriptional regulator [K10439]
- RbsC (XM25_11600): Ribose ABC transport system, permease protein RbsC [K10440]
- RbsC (XM25_10305): Ribose ABC transport system, permease protein RbsC [K10440]
- XM25_17470: ABC transporter permease [K10440]
- RbsC (XM25_01800): Ribose ABC transport system, permease protein RbsC [K10440]
- XM25_07045: ribose ABC transporter [K10440]
- XM25_06235: ABC transporter permease [K10440]
- XM25_16725: sugar ABC transporter permease [K10440]
- XM25_16730: ABC transporter ATP-binding protein [K10441; EC 7.5.2.7]
- XM25_17460: sugar ABC transporter [K10441; EC 7.5.2.7]
- XM25_07050: ABC transporter ATP-binding protein [K10441; EC 7.5.2.7]
- XM25_11595: ribose transport system ATP-binding protein [K10441; EC 7.5.2.7]
- XylF (XM25_09770): Xylose ABC transporter, periplasmic xylose-binding protein XylF [K10543]
- XM25_08550: hypothetical protein [K10543]
- XylH (XM25_09765): Xylose ABC transporter, permease protein XylH [K10544]
- XylG (XM25_09760): D-xylose transport ATP-binding protein XylG [K10545; EC 7.5.2.10]
- FrcB (XM25_12545): Fructose ABC transporter, substrate-binding component FrcB [K10552]
- FrcC (XM25_12540): Fructose ABC transporter, permease component FrcC [K10553]
- FrcA (XM25_12535): Fructose ABC transporter, ATP-binding component FrcA [K10554]
- XM25_20215: ABC transporter substrate-binding protein [K10559]
- XM25_20225: branched-chain amino acid ABC transporterpermease [K10560]
- XM25_20230: branched-chain amino acid ABC transporterpermease [K10561]
- XM25_20220: D-ribose transporter ATP-binding protein [K10562; EC 7.5.2.-]
- XM25_08370: glycerol-3-phosphate ABC transportersubstrate-binding protein [K05813]
- XM25_02475: glycerol-3-phosphate ABC transportersubstrate-binding protein [K05813]
- XM25_04515: ABC transporter substrate-binding protein [K05813]
- XM25_08460: Glycerol-3-phosphate ABC transporter, periplasmic glycerol-3-phosphate-binding protein [K05813]
- XM25_08440: Glycerol-3-phosphate ABC transporter, periplasmic glycerol-3-phosphate-binding protein [K05813]
- UgpA (XM25_02480): Glycerol-3-phosphate ABC transporter, permease protein UgpA [K05814]
- UgpA (XM25_04510): Glycerol-3-phosphate ABC transporter, permease protein UgpA [K05814]
- UgpA (XM25_08465): Glycerol-3-phosphate ABC transporter, permease protein UgpA [K05814]
- XM25_08365: glycerol-3-phosphate ABC transporter permease [K05814]
- XM25_02485: glycerol-3-phosphate transporter membrane protein [K05815]
- UgpE (XM25_04505): Glycerol-3-phosphate ABC transporter, permease protein UgpE [K05815]
- XM25_08360: lactose ABC transporter permease [K05815]
- XM25_08470: N-Acetyl-D-glucosamine ABC transport system, permease protein 2 [K05815]
- XM25_08480: glycerol-3-phosphate ABC transporter ATP-bindingprotein [K05816; EC 7.6.2.10]
- XM25_02490: glycerol-3-phosphate ABC transporter ATP-bindingprotein [K05816; EC 7.6.2.10]
- XM25_04485: hypothetical protein [K05816; EC 7.6.2.10]
- XM25_08350: glycerol-3-phosphate ABC transporter ATPase [K05816; EC 7.6.2.10]
- PstS (XM25_22335): Phosphate ABC transporter, periplasmic phosphate-binding protein PstS [K02040]
- XM25_22330: phosphate ABC transporter permease [K02037]
- XM25_22325: phosphate ABC transporter permease [K02038]
- PstB (XM25_22320): Phosphate transport ATP-binding protein PstB [K02036; EC 7.3.2.1]
- XM25_11740: Phosphonate ABC transporter phosphate-binding periplasmic component [K02044]
- phnE1 (XM25_11730): Phosphonate ABC transporter permease protein phnE1 [K02042]
- phnE2 (XM25_11735): Phosphonate ABC transporter permease protein phnE2 [K02042]
- XM25_11745: Phosphonate ABC transporter ATP-binding protein [K02041; EC 7.3.2.2]
- XM25_21935: amino acid ABC transporter substrate-bindingprotein [K09969]
- XM25_07615: Glutamate/glutamine/aspartate/asparagine ABC transporter, periplasmic substrate-binding protein [K09969]
- XM25_07635: hypothetical protein [K09969]
- GltJ (XM25_07630): Glutamate Aspartate transport system permease protein GltJ [K09970]
- GltK (XM25_07625): Glutamate Aspartate transport system permease protein GltK [K09971]
- XM25_07620: ABC-type polar amino acid transport system, ATPase component [K09972; EC 7.4.2.1]
- XM25_16940: amino acid ABC transporter substrate-bindingprotein [K01999]
- XM25_13975: amino acid ABC transporter [K01999]
- XM25_06450: ABC transporter substrate-binding protein [K01999]
- XM25_08395: ABC transporter permease [K01999]
- XM25_03500: branched-chain amino acid ABC transportersubstrate-binding protein [K01999]
- XM25_03600: branched-chain amino acid ABC transportersubstrate-binding protein [K01999]
- XM25_06490: twin-arginine translocation pathway signalprotein [K01999]
- XM25_06595: Leucine-, isoleucine-, valine-, threonine-, and alanine-binding protein [K01999]
- XM25_06395: Branched-chain amino acid ABC transporter, periplasmic substrate-binding protein [K01999]
- XM25_16955: branched-chain amino acid ABC transporterpermease [K01997]
- XM25_06455: ABC transporter permease [K01997]
- LivH (XM25_08390): High-affinity branched-chain amino acid transport system permease protein LivH [K01997]
- XM25_03495: branched-chain amino acid ABC transporterpermease [K01997]
- XM25_03595: branched-chain amino acid ABC transporterpermease [K01997]
- XM25_06495: branched-chain amino acid ABC transporterpermease [K01997]
- LivH (XM25_06590): High-affinity branched-chain amino acid transport system permease protein LivH [K01997]
- XM25_13970: ABC transporter permease [K01997]
- XM25_06400: ABC transporter permease [K01997]
- XM25_03590: branched-chain amino acid ABC transporterATP-binding protein [K01995]
- XM25_13965: ABC transporter permease [K01998]
- LivM (XM25_16950): Branched-chain amino acid transport system permease protein LivM [K01998]
- XM25_06460: branched-chain amino acid ABC transporterpermease [K01998]
- LivM (XM25_08385): Branched-chain amino acid transport system permease protein LivM [K01998]
- XM25_03490: ABC transporter permease [K01998]
- LivM (XM25_06500): Branched-chain amino acid transport system permease protein LivM [K01998]
- XM25_06585: branched-chain amino acid ABC transporterpermease [K01998]
- LivG (XM25_16965): Branched-chain amino acid transport ATP-binding protein LivG [K01995]
- XM25_13960: amino acid ABC transporter ATP-binding protein [K01995]
- LivG (XM25_06410): Branched-chain amino acid transport ATP-binding protein LivG [K01995]
- XM25_06465: ABC transporter [K01995]
- XM25_08405: amino acid ABC transporter ATP-binding protein [K01995]
- XM25_03485: branched-chain amino acid ABC transporterATP-binding protein [K01995]
- LivG (XM25_06505): Branched-chain amino acid transport ATP-binding protein LivG [K01995]
- XM25_06580: hemolysin III [K01995]
- XM25_13955: branched-chain amino acid ABC transporterATPase [K01996]
- LivF (XM25_16960): Branched-chain amino acid transport ATP-binding protein LivF [K01996]
- XM25_06415: Branched-chain amino acid ABC transporter, ATP-binding protein [K01996]
- XM25_06470: amino acid ABC transporter ATPase [K01996]
- XM25_08400: histidinol dehydrogenase [K01996]
- LivF (XM25_03480): Branched-chain amino acid transport ATP-binding protein LivF [K01996]
- XM25_03585: branched-chain amino acid ABC transporterATP-binding protein [K01996]
- LivF (XM25_06510): Branched-chain amino acid transport ATP-binding protein LivF [K01996]
- LivF (XM25_06575): Branched-chain amino acid transport ATP-binding protein LivF [K01996]
- XM25_11360: branched-chain amino acid ABC transportersubstrate-binding protein [K11959]
- UrtB (XM25_11365): Urea ABC transporter, permease protein UrtB [K11960]
- XM25_11370: amino acid ABC transporter permease [K11961]
- UrtD (XM25_11375): Urea ABC transporter, ATPase protein UrtD [K11962]
- UrtE (XM25_11380): Urea ABC transporter, ATPase protein UrtE [K11963]
- XM25_21940: hypothetical protein [K15580]
- XM25_14540: peptide ABC transporter substrate-bindingprotein [K15580]
- XM25_02065: hypothetical protein [K15580]
- XM25_21960: peptide ABC transporter permease [K15581]
- oppB (XM25_14535): oligopeptide transporter permease [K15581]
- XM25_21955: hypothetical protein [K15582]
- XM25_14530: peptide ABC transporter permease [K15582]
- XM25_21950: peptide ABC transporter ATP-binding protein [K15583]
- oppD (XM25_14525): oligopeptide transporter ATP-binding component [K15583]
- XM25_21945: hypothetical protein [K10823]
- XM25_14520: peptide ABC transporter ATP-binding protein [K10823]
- XM25_21345: peptide ABC transporter substrate-bindingprotein [K12368]
- XM25_13595: peptide ABC transporter substrate-bindingprotein [K12368]
- XM25_21555: peptide ABC transporter substrate-bindingprotein [K12368]
- XM25_21350: peptide ABC transporter permease [K12369]
- XM25_13580: peptide ABC transporter permease [K12369]
- XM25_21560: ABC transporter permease [K12369]
- XM25_21355: peptide transporter [K12370]
- XM25_13575: peptide transporter [K12370]
- XM25_21565: ABC transporter permease [K12370]
- XM25_21570: ABC transporter ATP-binding protein [K12371]
- XM25_21365: peptide ABC transporter ATP-binding protein [K12372]
- XM25_13565: peptide ABC transporter ATP-binding protein [K12372]
- XM25_21575: peptide ABC transporter ATPase [K12372]
- XM25_10690: hypothetical protein [K13893]
- XM25_10675: microcin ABC transporter permease [K13894]
- XM25_10680: peptide ABC transporter permease [K13895]
- XM25_10685: microcin ABC transporter ATP-binding protein [K13896]
- XM25_21050: hypothetical protein [K25286]
- XM25_21500: hypothetical protein [K25286]
- XM25_21515: ABC transporter permease [K23186]
- XM25_21510: iron ABC transporter permease [K23187]
- fecE (XM25_21505): iron-dicitrate transporter ATP-binding subunit [K23188; EC 7.2.2.17, 7.2.2.-]
- XM25_14010: ABC transporter substrate-binding protein [K09815]
- XM25_14000: zinc ABC transporter permease [K09816]
- XM25_14005: hypothetical protein [K09817; EC 7.2.2.20]
- XM25_20960: iron ABC transporter substrate-binding protein [K11604]
- XM25_20970: membrane protein [K11605]
- XM25_20975: membrane protein [K11606]
- SitB (XM25_20965): Manganese ABC transporter, ATP-binding protein SitB [K11607]
- XM25_14020: Additional periplasmic component NikK of nickel ECF transporter [K10094]
- BioY (XM25_10990): biotin biosynthesis protein BioY [K03523]
- XM25_01760: hypothetical protein [K03523]
- XM25_18805: hypothetical protein [K09690]
- XM25_06900: multidrug ABC transporter substrate-bindingprotein [K09808]
- XM25_06895: ABC transporter [K09810; EC 7.6.2.-]
- HemC (XM25_16445): heme transporter HemC [K02195]
- XM25_16450: heme transporter [K02194]
- XM25_16455: hypothetical protein [K02193; EC 7.6.2.5]
- XM25_05000: Membrane protein, putative [K07091]
- XM25_04995: hypothetical protein [K11720]
- XM25_20095: ABC transporter ATP-binding protein [K06861; EC 7.5.2.5]
- FtsX (XM25_16860): Cell division protein FtsX [K09811]
- FtsE (XM25_16865): Cell division transporter, ATP-binding protein FtsE [K09812]
- XM25_07060: multidrug ABC transporter [K18889]
- XM25_07055: multidrug ABC transporter [K18890]
- XM25_13425: peptidase C39 [K11004]
- XM25_03115: metal ABC transporter permease [K24821]
- XM25_02890: multidrug ABC transporter ATP-binding protein [K18893]
- XM25_02895: hypothetical protein [K18893]
- XM25_02900: multidrug ABC transporter ATP-binding protein [K18893]
- XM25_07560: hypothetical protein [K12541]
- CydC (XM25_05325): Transport ATP-binding protein CydC [K16012]
- XM25_05330: ABC transporter ATP-binding protein [K16013]
- MacB (XM25_22370): Macrolide export ATP-binding/permease protein MacB [K05685; EC 7.6.2.-]
